Organism: Cryobacterium melibiosiphilum. Proteins placed by automatic annotation (unreviewed entries).

Sub-pathway: glycine from L-serine
Step 1 of 1: glycine hydroxymethyltransferase (EC 2.1.2.1). Genes: glyA (D6T64_17790, A0A3A5M9J0)
  (6R)-5,10-methylene-5,6,7,8-tetrahydrofolate + glycine + H2O = (6S)-5,6,7,8-tetrahydrofolate + L-serine [RHEA:15481]

Pathway: glycine biosynthesis (amino-acid biosynthesis) in Cryobacterium melibiosiphilum.
